Pathway: Fluorobenzoate degradation - Pyxidicoccus parkwayensis
KEGG pathway ppak00364
Organism: Pyxidicoccus parkwayensis (Prokaryotes > Bacteria > Myxococcota > Pyxidicoccus)
Genes are placed on KEGG's reference pathway by orthology. The organism may not use every step.
Only part of this genome's gene assignments is listed here.
Class: Metabolism > Xenobiotics biodegradation and metabolism

[Reactions]
  5-Fluoromuconolactone => 2-Maleylacetate. 5-Fluoromuconolactone + H2O <=> 2-Maleylacetate + Hydrofluoric acid (R08120, EC 3.1.1.45). Catalysed by carboxymethylenebutenolidase: JY651_22425, JY651_36955.
  4-Fluoromuconolactone => 2-Maleylacetate. 4-Fluoromuconolactone + H2O <=> 2-Maleylacetate + Hydrofluoric acid (R08121, EC 3.1.1.45). Catalysed by carboxymethylenebutenolidase: JY651_22425, JY651_36955.
